# Multi-process regulation > RAM (Regulation of Ace2 and Morphogenesis) signalling > scaffold component (MO25)

Organism: Oryza brachyantha
Source: MapMan bin assignment (PLAZA 5.0)

Genes assigned to this bin (5):
LOC102714026, LOC102717225, LOC102719311, LOC107303759, OB03G15530

Identifier: 27.12.4
Parent bin: Multi-process regulation > RAM (Regulation of Ace2 and Morphogenesis) signalling
